Organism: Azoarcus indigens. Proteins placed by automatic annotation (unreviewed entries).

Member: cysteine desulfurase (EC 2.8.1.7). Genes: iscS (C7389_12125, A0A4R6DQE8)
  (sulfur carrier)-H + L-cysteine = (sulfur carrier)-SH + L-alanine [RHEA:43892]

Pathway: iron-sulfur cluster biosynthesis (cofactor biosynthesis) in Azoarcus indigens.
